# Fanconi anemia pathway - Molothrus ater (brown-headed cowbird)
KEGG pathway mate03460
Organism: Molothrus ater (brown-headed cowbird) (Eukaryotes > Animals > Birds > Passeriformes)
Genes are placed on KEGG's reference pathway by orthology. The organism may not use every step.
Only part of this genome's gene assignments is listed here.
Class: Genetic Information Processing > Replication and repair

Interactions and regulation (reference wiring, genes placed by orthology):
* Key: -> activation, -| inhibition, => induced expression, =| repressed expression, --- binding, -+- dissociation, ..> indirect effect, -/- lost interaction, ... state change.
* ATR phosphorylates FANCI
* WDR48 -| FANCL
* TELO2 -> ATR
* The complex of FANCL + FANCC + HES1/HES4 ubiquitinates FANCI and FANCD2
* FANCD2 -> BRCA2
* BRCA2 -> RAD51
* the complex of RMI1 + TOP3A/TOP3B --- RPA1/RPA3

Genes:
* REV3L (118684941): DNA polymerase zeta [K02350; EC 2.7.7.7]
* TOP3A (118692762): DNA topoisomerase III [K03165; EC 5.6.2.1]
* TOP3B (118693138): DNA topoisomerase III [K03165; EC 5.6.2.1]
* POLK (118699571): DNA polymerase kappa [K03511; EC 2.7.7.7]
* RAD51 (118687396): DNA repair protein RAD51 [K04482]
* HES1 (118690099): hairy and enhancer of split 1 [K06054]
* HES4 (118695085): hairy and enhancer of split 1 [K06054]
* ATR (118690372): serine/threonine-protein kinase ATR [K06640; EC 2.7.11.1]
* RPA1 (118694221): replication factor A1 [K07466]
* MLH1 (118696494): DNA mismatch repair protein MLH1 [K08734]
* BRCA2 (118688727): breast cancer 2 susceptibility protein [K08775]
* FANCL (118685601): E3 ubiquitin-protein ligase FANCL [K10606; EC 2.3.2.27]
* RPA3 (118701005): replication factor A3 [K10740]
* ERCC4 (118692703): DNA excision repair protein ERCC-4 [K10848; EC 3.1.-.-]
* FANCC (118699702): fanconi anemia group C protein [K10890]
* FANCD2 (118691664): LOW QUALITY PROTEIN: Fanconi anemia group D2 protein [K10891]
* FANCI (118690703): fanconi anemia group I protein [K10895]
* RMI1 (118699070): RecQ-mediated genome instability protein 1 [K10990]
* TELO2 (118692711): telomere length regulation protein [K11137]
* WDR48 (118697386): WD repeat-containing protein 48 [K15361]
* POLN (118686276): DNA polymerase nu [K16618; EC 2.7.7.7]
